MapMan bin: RNA biosynthesis > transcriptional regulation > B3  transcription factor superfamily > transcription factor (LAV-VAL)
Species: Tripterygium wilfordii
Database: MapMan bin assignment (PLAZA 5.0)
Identifier: 15.5.5.4
Parent bin: RNA biosynthesis > transcriptional regulation > B3  transcription factor superfamily

Genes assigned to this bin (6):
TWI38G2402 TWI75G0892 TWI53G1037 TWI79G1685 TWI38G2152 TWI74G1052
